# Porphyrin metabolism - Metallosphaera cuprina
KEGG pathway mcn00860
Organism: Metallosphaera cuprina (Prokaryotes > Archaea > Thermoproteota > Metallosphaera)
Projected from a reference pathway through KEGG orthologs, so not all of it need apply to this organism.
Class: Metabolism > Metabolism of cofactors and vitamins

Cobalamin biosynthesis, anaerobic, uroporphyrinogen III => sirohydrochlorin => cobyrinate a,c-diamide (module M00924, partly present):
1) Uroporphyrinogen III => Precorrin 2. 2 S-Adenosyl-L-methionine + Uroporphyrinogen III <=> 2 S-Adenosyl-L-homocysteine + Precorrin 2 (R03194, EC 2.1.1.107). Catalysed by uroporphyrin-III C-methyltransferase: Mcup_1494.
2) Precorrin 2 => Sirohydrochlorin. Precorrin 2 + NAD+ <=> Sirohydrochlorin + NADH + H+ (R03947, EC 1.3.1.76). Catalysed by precorrin-2 dehydrogenase: Mcup_1859.
3) Sirohydrochlorin => Cobalt-sirohydrochlorin. Sirohydrochlorin + Cobalt ion <=> Cobalt-sirohydrochlorin + 2 H+ (R05807, EC 4.99.1.3). Catalysed by sirohydrochlorin cobaltochelatase: Mcup_0064.
4) Cobalt-sirohydrochlorin => Cobalt-factor III. Cobalt-sirohydrochlorin + S-Adenosyl-L-methionine <=> Cobalt-factor III + S-Adenosyl-L-homocysteine (R05808, EC 2.1.1.151). Catalysed by precorrin-2/cobalt-factor-2 C20-methyltransferase: Mcup_1411.
5) Cobalt-factor III => Cobalt-precorrin 4. S-Adenosyl-L-methionine + Cobalt-factor III + Reduced acceptor <=> S-Adenosyl-L-homocysteine + Cobalt-precorrin 4 + Acceptor (R11580, EC 2.1.1.272). Catalysed by precorrin-3B C17-methyltransferase / cobalt-factor III methyltransferase: Mcup_0197.
6) Cobalt-precorrin 4 => Cobalt-precorrin 5A. Cobalt-precorrin 4 + S-Adenosyl-L-methionine <=> Cobalt-precorrin 5A + S-Adenosyl-L-homocysteine (R05810, EC 2.1.1.271). Catalysed by precorrin-4/cobalt-precorrin-4 C11-methyltransferase: Mcup_1412.
7) Cobalt-precorrin 5A => Cobalt-precorrin 5B. Cobalt-precorrin 5A + H2O <=> Cobalt-precorrin 5B + Acetaldehyde (R07772, EC 3.7.1.12). Catalysed by cobalt-precorrin 5A hydrolase: Mcup_0198.
8) Cobalt-precorrin 5B => Cobalt-precorrin 6. Cobalt-precorrin 5B + S-Adenosyl-L-methionine <=> Cobalt-precorrin 6 + S-Adenosyl-L-homocysteine (R07773, EC 2.1.1.195). Catalysed by cobalt-precorrin-5B (C1)-methyltransferase: Mcup_0186.
9) Cobalt-precorrin 6 => Cobalt-dihydro-precorrin 6. Reaction R05812. No gene is listed for this step.
10) Cobalt-dihydro-precorrin 6 => Cobalt-precorrin 7. Cobalt-dihydro-precorrin 6 + S-Adenosyl-L-methionine <=> Cobalt-precorrin 7 + S-Adenosyl-L-homocysteine + CO2 (R07774, EC 2.1.1.196). Catalysed by cobalt-precorrin-6B (C15)-methyltransferase: Mcup_0179.
11) Cobalt-precorrin 7 => Cobalt-precorrin 8. Cobalt-precorrin 7 + S-Adenosyl-L-methionine <=> Cobalt-precorrin 8 + S-Adenosyl-L-homocysteine (R07775, EC 2.1.1.289). Catalysed by cobalt-precorrin-7 (C5)-methyltransferase: Mcup_0185.
12) Cobalt-precorrin 8 <=> Cobyrinate (R05814, EC 5.4.99.60). Catalysed by precorrin-8X/cobalt-precorrin-8 methylmutase: Mcup_0188.
13) Cobyrinate => Cob(II)yrinate a,c diamide. Cobyrinate + 2 L-Glutamine + 2 ATP + 2 H2O <=> Cob(II)yrinate a,c diamide + 2 L-Glutamate + 2 ADP + 2 Orthophosphate (R05815, EC 6.3.5.11). Catalysed by cobyrinic acid a,c-diamide synthase: Mcup_0043.

Cobalamin biosynthesis, aerobic, uroporphyrinogen III => precorrin 2 => cobyrinate a,c-diamide (module M00925, partly present):
1) Uroporphyrinogen III => Precorrin 2. Reaction R03194 (Mcup_1494), as in step 1 of module M00924.
2) Precorrin 2 => Precorrin 3A. S-Adenosyl-L-methionine + Precorrin 2 <=> S-Adenosyl-L-homocysteine + Precorrin 3A + H+ (R03948, EC 2.1.1.130). Catalysed by precorrin-2/cobalt-factor-2 C20-methyltransferase: Mcup_1411.
3) Precorrin 3A => Precorrin 3B. Reaction R05217. No gene is listed for this step.
4) Precorrin 3B => Precorrin 4. S-Adenosyl-L-methionine + Precorrin 3B <=> S-Adenosyl-L-homocysteine + Precorrin 4 (R05180, EC 2.1.1.131). Catalysed by precorrin-3B C17-methyltransferase / cobalt-factor III methyltransferase: Mcup_0197.
5) Precorrin 4 => Precorrin 5. S-Adenosyl-L-methionine + Precorrin 4 <=> S-Adenosyl-L-homocysteine + Precorrin 5 (R05181, EC 2.1.1.133). Catalysed by precorrin-4/cobalt-precorrin-4 C11-methyltransferase: Mcup_1412.
6) Precorrin 5 => Precorrin 6X. Reaction R05219. No gene is listed for this step.
7) Precorrin 6X => Precorrin 6Y. Reaction R05150. No gene is listed for this step.
8) Precorrin 6Y => Precorrin 8X. Reaction R05149. No gene is listed for this step.
9) Precorrin 8X <=> Hydrogenobyrinate (R05177, EC 5.4.99.61). Catalysed by precorrin-8X/cobalt-precorrin-8 methylmutase: Mcup_0188.
10) Hydrogenobyrinate => Hydrogenobyrinate a,c diamide. Hydrogenobyrinate + 2 L-Glutamine + 2 ATP + 2 H2O <=> Hydrogenobyrinate a,c diamide + 2 Orthophosphate + 2 L-Glutamate + 2 ADP (R05224, EC 6.3.5.9). Catalysed by cobyrinic acid a,c-diamide synthase: Mcup_0043.
11) Hydrogenobyrinate a,c diamide => Cob(II)yrinate a,c diamide. Hydrogenobyrinate a,c diamide + Cobalt ion + ATP + H2O <=> Cob(II)yrinate a,c diamide + Orthophosphate + ADP + H+ (R05227, EC 6.6.1.2). Catalysed by cobaltochelatase CobN: Mcup_0200.

Siroheme biosynthesis, glutamyl-tRNA => siroheme (module M00846, partly present):
1) L-Glutamyl-tRNA(Glu) => (S)-4-Amino-5-oxopentanoate. L-Glutamyl-tRNA(Glu) + NADPH + H+ <=> (S)-4-Amino-5-oxopentanoate + tRNA(Glu) + NADP+ (R04109, EC 1.2.1.70). Catalysed by glutamyl-tRNA reductase: Mcup_1858.
2) (S)-4-Amino-5-oxopentanoate => 5-Aminolevulinate. 5-Aminolevulinate <=> (S)-4-Amino-5-oxopentanoate (R02272, EC 5.4.3.8). Catalysed by glutamate-1-semialdehyde 2,1-aminomutase: Mcup_1856.
3) 5-Aminolevulinate => Porphobilinogen. 2 5-Aminolevulinate <=> Porphobilinogen + 2 H2O (R00036, EC 4.2.1.24). Catalysed by porphobilinogen synthase: Mcup_1857.
4) Porphobilinogen => Hydroxymethylbilane. 4 Porphobilinogen + H2O <=> Hydroxymethylbilane + 4 Ammonia (R00084, EC 2.5.1.61). Catalysed by hydroxymethylbilane synthase: Mcup_1855.
5) Hydroxymethylbilane => Uroporphyrinogen III. Reaction R03165. No gene is listed for this step.
6) Uroporphyrinogen III => Precorrin 2. Reaction R03194 (Mcup_1494), as in step 1 of module M00924.
7) Precorrin 2 => Sirohydrochlorin. Reaction R03947 (Mcup_1859), as in step 2 of module M00924.
8) Sirohydrochlorin => Siroheme. Reaction R02864. No gene is listed for this step.

Heme biosynthesis, archaea, siroheme => heme (module M00847, partly present):
1) Siroheme => 12,18-Didecarboxysiroheme. Reaction R12000. No gene is listed for this step.
2) 12,18-Didecarboxysiroheme <=> Fe-coproporphyrin III (R12001). Catalysed by Fe-coproporphyrin III synthase: Mcup_1585.
3) Fe-coproporphyrin III => Heme. Fe-coproporphyrin III + 2 S-Adenosyl-L-methionine <=> Heme + 2 CO2 + 2 5'-Deoxyadenosine + 2 L-Methionine (R12002, EC 1.3.98.6). Catalysed by AdoMet-dependent heme synthase: Mcup_1584.

Further reactions:
- L-Glutamate => L-Glutamyl-tRNA(Glu). tRNA(Glu) + L-Glutamate + ATP <=> L-Glutamyl-tRNA(Glu) + Diphosphate + AMP (R05578, EC 6.1.1.17). Catalysed by glutamyl-tRNA synthetase: Mcup_0157.
- Cob(II)yrinate a,c diamide => Adenosyl cobyrinate a,c diamide. 2 ATP + 2 Cob(II)yrinate a,c diamide + [Reduced NADPH---hemoprotein reductase] <=> 2 Triphosphate + 2 Adenosyl cobyrinate a,c diamide + [Oxidized NADPH---hemoprotein reductase] (R12184, EC 2.5.1.17). Catalysed by cob(I)alamin adenosyltransferase: Mcup_0635, Mcup_0345.
- Adenosyl cobyrinate a,c diamide => Adenosyl cobyrinate hexaamide. Adenosyl cobyrinate a,c diamide + 4 L-Glutamine + 4 ATP + 4 H2O <=> Adenosyl cobyrinate hexaamide + 4 L-Glutamate + 4 Orthophosphate + 4 ADP (R05225, EC 6.3.5.10). Catalysed by adenosylcobyric acid synthase: Mcup_1874.
- Adenosyl cobinamide phosphate => Adenosine-GDP-cobinamide. Adenosyl cobinamide phosphate + GTP <=> Adenosine-GDP-cobinamide + Diphosphate (R05222, EC 2.7.7.62). Catalysed by adenosylcobinamide-phosphate guanylyltransferase: Mcup_1544.
- Adenosine-GDP-cobinamide + alpha-Ribazole => Cobamide coenzyme. Cobamide coenzyme + GMP <=> Adenosine-GDP-cobinamide + alpha-Ribazole (R05223, EC 2.7.8.26). Catalysed by adenosylcobinamide-GDP ribazoletransferase: Mcup_1875.
- Cob(I)yrinate a,c diamide => Adenosyl cobyrinate a,c diamide. Cob(I)yrinate a,c diamide + ATP <=> Adenosyl cobyrinate a,c diamide + Triphosphate (R05220, EC 2.5.1.17). Catalysed by cob(I)alamin adenosyltransferase: Mcup_0635, Mcup_0345.
- Protoporphyrin => Magnesium protoporphyrin. ATP + Protoporphyrin + Magnesium cation + H2O <=> ADP + Orthophosphate + Magnesium protoporphyrin + 2 H+ (R03877, EC 6.6.1.1). Catalysed by magnesium chelatase subunit D: Mcup_0201.
- Heme => Heme O. Heme + H2O + trans,trans-Farnesyl diphosphate <=> Heme O + Diphosphate (R07411, EC 2.5.1.141). Catalysed by heme o synthase: Mcup_0285.
- Cob(I)alamin => Cobamide coenzyme. ATP + Cob(I)alamin <=> Triphosphate + Cobamide coenzyme (R01492, EC 2.5.1.17). Catalysed by cob(I)alamin adenosyltransferase: Mcup_0635, Mcup_0345.
- Cobinamide => Adenosyl cobinamide. ATP + Cobinamide <=> Triphosphate + Adenosyl cobinamide (R07268, EC 2.5.1.17). Catalysed by cob(I)alamin adenosyltransferase: Mcup_0635, Mcup_0345.
